Protein glycosylation in Leifsonia soli

Class: Protein modification. Proteins placed by automatic annotation (unreviewed entries).

Other members. Genes: BJ963_001612 (A0A852SZL6)
